Organism: Spermophilus dauricus. Proteins placed by automatic annotation (unreviewed entries).

Sub-pathway: CTP from UDP
Step 2 of 2: CTP synthase (glutamine hydrolyzing) (EC 6.3.4.2). Genes: ENSSDAG00000004356.1 (A0A8C9P7T3), ENSSDAG00000019455.1 (A0A8C9UTK7)
  UTP + L-glutamine + ATP + H2O = CTP + L-glutamate + ADP + phosphate + 2 H(+) [RHEA:26426]

Pathway: CTP biosynthesis via de novo pathway (pyrimidine metabolism) in Spermophilus dauricus.
